L-arginine biosynthesis in Gordonia insulae

Class: Amino-acid biosynthesis. Proteins placed by automatic annotation (unreviewed entries).

Sub-pathway: N(2)-acetyl-L-ornithine from L-glutamate
Step 1 of 4: amino-acid N-acetyltransferase (EC 2.3.1.1); glutamate N-acetyltransferase (EC 2.3.1.35). Genes: argJ (D7316_00437, A0A3G8JFK3)
  L-glutamate + acetyl-CoA = N-acetyl-L-glutamate + CoA + H(+) [RHEA:24292]
  N(2)-acetyl-L-ornithine + L-glutamate = N-acetyl-L-glutamate + L-ornithine [RHEA:15349]
Step 2 of 4: acetylglutamate kinase (EC 2.7.2.8). Genes: argB (D7316_00438, A0A3G8JFK4)
  N-acetyl-L-glutamate + ATP = N-acetyl-L-glutamyl 5-phosphate + ADP [RHEA:14629]
Step 3 of 4: N-acetyl-gamma-glutamyl-phosphate reductase (EC 1.2.1.38). Genes: argC (D7316_00436, A0A3G8JGY1)
  N-acetyl-L-glutamate 5-semialdehyde + phosphate + NADP(+) = N-acetyl-L-glutamyl 5-phosphate + NADPH + H(+) [RHEA:21588]
Step 4 of 4: acetylornithine transaminase (EC 2.6.1.11). Genes: argD (D7316_00439, A0A3G8JG14)
  N(2)-acetyl-L-ornithine + 2-oxoglutarate = N-acetyl-L-glutamate 5-semialdehyde + L-glutamate [RHEA:18049]

Sub-pathway: carbamoyl phosphate from bicarbonate
Step 1 of 1: carbamoyl-phosphate synthase (glutamine-hydrolyzing) (EC 6.3.5.5). Genes: carA (D7316_00862, A0A3G8JHA6)
  hydrogencarbonate + L-glutamine + 2 ATP + H2O = carbamoyl phosphate + L-glutamate + 2 ADP + phosphate + 2 H(+) [RHEA:18633]
  L-glutamine + H2O = L-glutamate + NH4(+) [RHEA:15889]
Step 1 of 1: carbamoyl-phosphate synthase (glutamine-hydrolyzing) (EC 6.3.5.5); carbamoyl-phosphate synthase (ammonia) (EC 6.3.4.16). Genes: carB (D7316_00863, A0A3G8JII4)
  hydrogencarbonate + L-glutamine + 2 ATP + H2O = carbamoyl phosphate + L-glutamate + 2 ADP + phosphate + 2 H(+) [RHEA:18633]
  hydrogencarbonate + NH4(+) + 2 ATP = carbamoyl phosphate + 2 ADP + phosphate + 2 H(+) [RHEA:18029]

Sub-pathway: L-arginine from L-ornithine and carbamoyl phosphate
Step 2 of 3: argininosuccinate synthase (EC 6.3.4.5). Genes: argG (D7316_00442, A0A3G8JFD3)
  L-citrulline + L-aspartate + ATP = 2-(N(omega)-L-arginino)succinate + AMP + diphosphate + H(+) [RHEA:10932]
Step 3 of 3: argininosuccinate lyase (EC 4.3.2.1). Genes: argH (D7316_00443, A0A3G8JH65)
  2-(N(omega)-L-arginino)succinate = fumarate + L-arginine [RHEA:24020]

Not placed at a step:
Other members. Genes: argR (D7316_00441, A0A3G8JI14)
